Pathway: Porphyrin metabolism - Vollenhovia emeryi
KEGG pathway vem00860
Organism: Vollenhovia emeryi (Eukaryotes > Animals > Insects > Hymenoptera)
Genes are placed on KEGG's reference pathway by orthology. The organism may not use every step.
Class: Metabolism > Metabolism of cofactors and vitamins

## Heme biosynthesis, plants and bacteria, glutamate => heme (module M00121, partly present)
1) L-Glutamate => L-Glutamyl-tRNA(Glu). tRNA(Glu) + L-Glutamate + ATP <=> L-Glutamyl-tRNA(Glu) + Diphosphate + AMP (R05578, EC 6.1.1.17). Catalysed by bifunctional glutamyl/prolyl-tRNA synthetase: GluProRS (105570350).
2) L-Glutamyl-tRNA(Glu) => (S)-4-Amino-5-oxopentanoate. Reaction R04109. No gene is listed for this step.
3) (S)-4-Amino-5-oxopentanoate => 5-Aminolevulinate. Reaction R02272. No gene is listed for this step.
4) 5-Aminolevulinate => Porphobilinogen. Reaction R00036. No gene is listed for this step.
5) Porphobilinogen => Hydroxymethylbilane. 4 Porphobilinogen + H2O <=> Hydroxymethylbilane + 4 Ammonia (R00084, EC 2.5.1.61). Catalysed by hydroxymethylbilane synthase: l(3)02640 (105566695).
6) Hydroxymethylbilane => Uroporphyrinogen III. Hydroxymethylbilane <=> Uroporphyrinogen III + H2O (R03165, EC 4.2.1.75). Catalysed by uroporphyrinogen-III synthase: Uros1 (105562213).
7) Uroporphyrinogen III => Coproporphyrinogen III. Uroporphyrinogen III <=> Coproporphyrinogen III + 4 CO2 (R03197, EC 4.1.1.37). Catalysed by uroporphyrinogen decarboxylase: Urod (105562549).
8) Coproporphyrinogen III => Protoporphyrinogen IX. Coproporphyrinogen III + Oxygen <=> Protoporphyrinogen IX + 2 CO2 + 2 H2O (R03220, EC 1.3.3.3). Catalysed by coproporphyrinogen III oxidase: Coprox (105565303).
9) Protoporphyrinogen IX => Protoporphyrin. Protoporphyrinogen IX + 3 Oxygen <=> Protoporphyrin + 3 Hydrogen peroxide (R03222, EC 1.3.3.4). Catalysed by protoporphyrinogen/coproporphyrinogen III oxidase: Ppox (105565132).
10) Protoporphyrin => Heme. Reaction R00310. No gene is listed for this step.

## Further reactions
Cob(II)yrinate a,c diamide => Adenosyl cobyrinate a,c diamide. 2 ATP + 2 Cob(II)yrinate a,c diamide + [Reduced NADPH---hemoprotein reductase] <=> 2 Triphosphate + 2 Adenosyl cobyrinate a,c diamide + [Oxidized NADPH---hemoprotein reductase] (R12184, EC 2.5.1.17). Catalysed by cob(I)alamin adenosyltransferase: 105562451.
Coproporphyrinogen III => Coproporphyrin III. Coproporphyrinogen III + 3 Oxygen <=> Coproporphyrin III + 3 Hydrogen peroxide (R04178, EC 1.3.3.15). Catalysed by protoporphyrinogen/coproporphyrinogen III oxidase: Ppox.
Glycine => 5-Aminolevulinate. Succinyl-CoA + Glycine <=> 5-Aminolevulinate + CoA + CO2 (R00830, EC 2.3.1.37). Catalysed by 5-aminolevulinate synthase: Alas (105568350).
Cob(I)yrinate a,c diamide => Adenosyl cobyrinate a,c diamide. Cob(I)yrinate a,c diamide + ATP <=> Adenosyl cobyrinate a,c diamide + Triphosphate (R05220, EC 2.5.1.17). Catalysed by cob(I)alamin adenosyltransferase: 105562451.
Uroporphyrinogen I => Coproporphyrinogen I. Uroporphyrinogen I <=> Coproporphyrinogen I + 4 CO2 (R04972, EC 4.1.1.37). Catalysed by uroporphyrinogen decarboxylase: Urod.
Heme <=> Biliverdin + Fe2+. Heme + 3 [Reduced NADPH---hemoprotein reductase] + 3 Oxygen <=> Biliverdin + CO + Fe2+ + 3 [Oxidized NADPH---hemoprotein reductase] + 3 H2O (R00311, EC 1.14.14.18). Catalysed by heme oxygenase 2: Ho (105564337).
Fe2+ => Fe3+. Oxygen + 4 Fe2+ + 4 H+ <=> 4 Fe3+ + 2 H2O (R00078, EC 1.16.3.1). Catalysed by ferritin heavy chain: Fer1HCH (105560675), Fer3HCH (105562170); frataxin: fh (105569379).
Biliverdin => Bilirubin. Bilirubin + NAD+ <=> Biliverdin + NADH + H+ (R02391, EC 1.3.1.24). Catalysed by biliverdin reductase / flavin reductase: 105557622.
Bilirubin => Bilirubin beta-diglucuronide. 2 UDP-glucuronate + Bilirubin <=> 2 UDP + Bilirubin beta-diglucuronide (R02389, EC 2.4.1.17). Catalysed by glucuronosyltransferase: 105558530, 105559834, 105560821, 105561876, 105565122, 105565838, 105568357, 105569557.
Bilirubin beta-diglucuronide => D-Urobilinogen. Bilirubin beta-diglucuronide + 2 H2O + 3 Reduced acceptor <=> D-Urobilinogen + 2 D-Glucuronate + 3 Acceptor (R04979, EC 3.2.1.31). Catalysed by beta-glucuronidase: 105558894.
Biliverdin => Bilirubin. Bilirubin + NADP+ <=> Biliverdin + NADPH + H+ (R02393, EC 1.3.1.24). Catalysed by biliverdin reductase / flavin reductase: 105557622.
Heme => Cytochrome c. Cytochrome c <=> Apocytochrome c + Heme (R02480, EC 4.4.1.17). Catalysed by cytochrome c heme-lyase: Cchl (105569497).
Heme => Heme O. Heme + H2O + trans,trans-Farnesyl diphosphate <=> Heme O + Diphosphate (R07411, EC 2.5.1.141). Catalysed by heme o synthase: Cox10 (105557985).
Heme O => Heme A. Heme O + H2O + 2 Acceptor <=> Heme A + 2 Reduced acceptor (R07412, EC 1.17.99.9). Catalysed by heme a synthase: 105564078.
Cob(I)alamin => Cobamide coenzyme. ATP + Cob(I)alamin <=> Triphosphate + Cobamide coenzyme (R01492, EC 2.5.1.17). Catalysed by cob(I)alamin adenosyltransferase: 105562451.
Cobinamide => Adenosyl cobinamide. ATP + Cobinamide <=> Triphosphate + Adenosyl cobinamide (R07268, EC 2.5.1.17). Catalysed by cob(I)alamin adenosyltransferase: 105562451.
